D-alanine biosynthesis in Vibrio ruber DSM 16370

Class: Amino-acid biosynthesis. Proteins placed by automatic annotation (unreviewed entries).

Sub-pathway: D-alanine from L-alanine
Step 1 of 1: alanine racemase (EC 5.1.1.1). Genes: alr (VR7878_00727, A0A1R4LCN9)
  L-alanine = D-alanine [RHEA:20249]
